Alternate Carbon Metabolism in Sphingomonas phyllosphaerae FA2
Subsystem of EMBL GEMs Sphingomonas phyllosphaerae FA2, a genome-scale metabolic model of Sphingomonas phyllosphaerae FA2. It holds 86 reactions and 69 genes.
The model file names no subsystems; reactions are grouped by the subsystem or pathway that their identifiers have in BiGG, VMH, KEGG or MetaCyc, so a group may be only a fragment of its pathway.

1. S-Propane-1,2-diol facilitated transport
   (S)-Propane-1,2-diol [extracellular space] <=> (S)-Propane-1,2-diol [cytosol]
   Genes: WP_028965837.1

2. Lacaldehyde reductase (S-propane-1,2-diol forming), EC 1.1.1.77
   H+ + L-Lactaldehyde + Nicotinamide adenine dinucleotide - reduced <=> (S)-Propane-1,2-diol + Nicotinamide adenine dinucleotide  (cytosol)

3. 5-dehydro-D-gluconate reductase, EC 1.1.1.69
   5-Dehydro-D-gluconate + H+ + Nicotinamide adenine dinucleotide phosphate - reduced <=> D-Gluconate + Nicotinamide adenine dinucleotide phosphate  (cytosol)
   Genes: WP_028965496.1 or WP_028966172.1

4. Gluconokinase, EC 2.7.1.12
   ATP + D-Gluconate => 6-Phospho-D-gluconate + ADP + H+  (cytosol)
   Genes: WP_028967215.1

5. N-acetylmuramate 6-phosphate hydrolase, EC 4.2.1.126
   N-acetylmuramate 6-phosphate + H2O => N-Acetyl-D-glucosamine 6-phosphate + D-Lactate  (cytosol)

6. N-acetylglucosamine-6-phosphate deacetylase, EC 3.5.1.25
   N-Acetyl-D-glucosamine 6-phosphate + H2O => Acetate + D-Glucosamine 6-phosphate  (cytosol)
   Genes: WP_028965271.1

7. N-acetylmannosamine 6-phosphate epimerase, EC 5.1.3.9
   N-Acetyl-D-mannosamine 6-phosphate <=> N-Acetyl-D-glucosamine 6-phosphate  (cytosol)

8. Alcohol dehydrogenase (glycerol), EC 1.1.1.72
   D-Glyceraldehyde + H+ + Nicotinamide adenine dinucleotide - reduced <=> Glycerol + Nicotinamide adenine dinucleotide  (cytosol)
   Genes: WP_028966714.1

9. Glycerol kinase, EC 2.7.1.30
   ATP + Glycerol => ADP + Glycerol 3-phosphate + H+  (cytosol)
   Genes: WP_028965836.1

10. Glycerol-3-phosphate dehydrogenase (NADP), EC 1.1.1.94
   Glycerol 3-phosphate + Nicotinamide adenine dinucleotide phosphate <=> Dihydroxyacetone phosphate + H+ + Nicotinamide adenine dinucleotide phosphate - reduced  (cytosol)
   Genes: WP_028967337.1

11. Alkaline phosphatase, EC 3.1.3.2
   Dihydroxyacetone phosphate + H2O => Dihydroxyacetone + Phosphate  (cytosol)
   Genes: WP_081668584.1

12. Dihydroxyacetone phosphotransferase, EC 2.7.1.121
   Dihydroxyacetone + Phosphoenolpyruvate => Dihydroxyacetone phosphate + Pyruvate  (cytosol)

13. 2-dehydro-3-deoxy-6-phosphogalactonate aldolase, EC 4.1.2.55
   2-Dehydro-3-deoxy-D-galactonate 6-phosphate <=> Glyceraldehyde 3-phosphate + Pyruvate  (cytosol)
   Genes: WP_028967750.1

14. Methylisocitrate lyase, EC 4.1.3.30
   Methylisocitrate <=> Pyruvate + Succinate  (cytosol)

15. Glycerol-3-phosphatase, EC 3.1.3.21
   Glycerol 3-phosphate + H2O => Glycerol + Phosphate  (cytosol)
   Genes: WP_081668459.1

16. Alcohol dehydrogenase (butanol), EC 1.1.1, 1.1.1.-
   Nicotinamide adenine dinucleotide + Butanol <=> Butanal + H+ + Nicotinamide adenine dinucleotide - reduced  (cytosol)

17. Aldehyde dehydrogenase (acetaldehyde, NAD), EC 1.2.1.5
   Acetaldehyde + H2O + Nicotinamide adenine dinucleotide => Acetate + 2 H+ + Nicotinamide adenine dinucleotide - reduced  (cytosol)
   Genes: WP_028966429.1

18. Aldehyde dehydrogenase (acetaldehyde, NADP), EC 1.2.1.5
   Acetaldehyde + H2O + Nicotinamide adenine dinucleotide phosphate => Acetate + 2 H+ + Nicotinamide adenine dinucleotide phosphate - reduced  (cytosol)
   Genes: WP_028966429.1

19. Aldehyde dehydrogenase (propanal, NADP)
   H2O + Nicotinamide adenine dinucleotide phosphate + Propanal => 2 H+ + Nicotinamide adenine dinucleotide phosphate - reduced + Propionate (n-C3:0)  (cytosol)
   Genes: WP_028966429.1

20. Acetate-CoA ligase (ADP-forming), EC 6.2.1.13
   ATP + Coenzyme A + Propionate (n-C3:0) => ADP + Phosphate + Propanoyl-CoA  (cytosol)
   Genes: WP_028966691.1

21. 2-methylcitrate synthase, EC 2.3.3.5
   H2O + Oxaloacetate + Propanoyl-CoA => 2-Methylcitrate + Coenzyme A + H+  (cytosol)

22. 2-methylcitrate dehydratase, EC 4.2.1.79
   2-Methylcitrate => Cis-2-Methylaconitate + H2O  (cytosol)

23. 2-methylisocitrate dehydratase, EC 4.2.1.99
   Cis-2-Methylaconitate + H2O <=> Methylisocitrate  (cytosol)
   Genes: WP_028967722.1

24. Pyruvate synthase
   2-Oxobutanoate + Coenzyme A + Ferredoxin (oxidized form 4:2) <=> CO2 + H+ + Propanoyl-CoA + Ferredoxin (reduced form 4:2)  (cytosol)

25. 4-methyl-2-oxopentaoate dehydrogenase (ferredoxin)
   4-Methyl-2-oxopentanoate + Coenzyme A + Ferredoxin (oxidized form 4:2) <=> CO2 + H+ + Isovaleryl-CoA + Ferredoxin (reduced form 4:2)  (cytosol)

26. N-acetyl-D-mannosamine kinase, EC 2.7.1.60
   N-Acetyl-D-mannosamine + ATP => N-Acetyl-D-mannosamine 6-phosphate + ADP + H+  (cytosol)
   Genes: WP_028965959.1 or WP_081668569.1

27. L-fucose isomerase, EC 5.3.1.3
   D Arabinose <=> D-Ribulose  (cytosol)
   Genes: WP_028967740.1

28. 3,5-cyclic-nucleotide phosphodiesterase
   H2O + Cyclic diguanosine monophosphate => H+ + 5-Phosphoguanylyl(3->5)guanosine  (cytosol)
   Genes: WP_028966399.1 or WP_028966917.1 or WP_028967696.1 or WP_037489501.1 or WP_051272861.1 or WP_051272987.1 or WP_081668702.1

29. Fatty acid oxidation (Butanoyl-CoA )
   Butanoyl-CoA + Flavin adenine dinucleotide oxidized + H2O + Nicotinamide adenine dinucleotide => Acetoacetyl-CoA + Flavin adenine dinucleotide reduced + H+ + Nicotinamide adenine dinucleotide - reduced  (cytosol)

30. Formyl-CoA Transferase, EC 2.8.3.16
   Formyl-CoA + Oxalate <=> Formate + Oxalyl-CoA  (cytosol)
   Genes: WP_028966715.1

31. L-galactonate oxidoreductase, EC 1.1.1.
   L-Galactonate + Nicotinamide adenine dinucleotide => H+ + Nicotinamide adenine dinucleotide - reduced + D-Tagaturonate  (cytosol)
   Genes: WP_028965997.1

32. Glucuronate isomerase (D-galacturonate), EC 5.3.1.12
   D-Galacturonate <=> D-Tagaturonate  (cytosol)
   Genes: WP_028966645.1

33. Galactonate dehydratase, EC 4.2.1.6
   D-Galactonate => 2-Dehydro-3-deoxy-D-galactonate + H2O  (cytosol)
   Genes: WP_028966657.1 or WP_028967750.1

34. 2-dehydro-3-deoxygalactonokinase, EC 2.7.1.58
   2-Dehydro-3-deoxy-D-galactonate + ATP => 2-Dehydro-3-deoxy-D-galactonate 6-phosphate + ADP + H+  (cytosol)
   Genes: WP_081668673.1

35. A-galactosidase (melibiose), EC 3.2.1.22
   H2O + Melibiose => D-Galactose + D-Glucose  (cytosol)
   Genes: WP_028967550.1

36. Galactokinase, EC 2.7.1.6
   ATP + D-Galactose <=> ADP + Alpha-D-Galactose 1-phosphate + H+  (cytosol)

37. Xylose isomerase, EC 5.3.1.5
   D-Glucose <=> D-Fructose  (cytosol)
   Genes: WP_028966651.1

38. Hexokinase (D-fructose:ATP), EC 2.7.1.4
   ATP + D-Fructose => ADP + D-Fructose 6-phosphate + H+  (cytosol)
   Genes: WP_028965231.1 or WP_028965585.1

39. Mannose-6-phosphate isomerase, EC 5.3.1.8
   D-Mannose 6-phosphate <=> D-Fructose 6-phosphate  (cytosol)
   Genes: WP_028965208.1 or WP_028967006.1

40. Glycolate oxidase
   2-Demethylmenaquinone 8 + Glycolate => 2-Demethylmenaquinol 8 + Glyoxylate  (cytosol)

41. Glucuronate isomerase (D-glucuronate), EC 5.3.1.12
   D-Glucuronate <=> D-Fructuronate  (cytosol)
   Genes: WP_028966645.1

42. Mannonate oxidoreductase, EC 1.1.1.57
   D-Mannonate + Nicotinamide adenine dinucleotide <=> D-Fructuronate + H+ + Nicotinamide adenine dinucleotide - reduced  (cytosol)
   Genes: WP_051272960.1

43. Hexokinase (D-mannose:ATP), EC 2.7.1.7
   ATP + D-Mannose => ADP + H+ + D-Mannose 6-phosphate  (cytosol)

44. Phosphomannomutase, EC 5.4.2.8
   D-Mannose 1-phosphate <=> D-Mannose 6-phosphate  (cytosol)
   Genes: WP_028967152.1 or WP_028967570.1

45. Hydroxypyruvate isomerase, EC 5.3.1.22
   Hydroxypyruvate <=> 2-Hydroxy-3-oxopropanoate  (cytosol)
   Genes: WP_028967028.1

46. Tartronate semialdehyde reductase, EC 1.1.1.60
   2-Hydroxy-3-oxopropanoate + H+ + Nicotinamide adenine dinucleotide - reduced <=> (R)-Glycerate + Nicotinamide adenine dinucleotide  (cytosol)

47. Hydroxypyruvate reductase (NADH), EC 1.1.1.81
   H+ + Hydroxypyruvate + Nicotinamide adenine dinucleotide - reduced => (R)-Glycerate + Nicotinamide adenine dinucleotide  (cytosol)
   Genes: WP_028965438.1 or WP_028967249.1 or WP_037489306.1

48. Hydroxypyruvate reductase (NADPH), EC 1.1.1.81
   H+ + Hydroxypyruvate + Nicotinamide adenine dinucleotide phosphate - reduced => (R)-Glycerate + Nicotinamide adenine dinucleotide phosphate  (cytosol)
   Genes: WP_037489306.1

49. Ketoinositol reductase
   Myo-Inositol + Nicotinamide adenine dinucleotide phosphate <=> H+ + Nicotinamide adenine dinucleotide phosphate - reduced + 2-Inosose  (cytosol)
   Genes: WP_028967812.1

50. B-galactosidase, EC 3.2.1.23
   H2O + Lactose => D-Galactose + D-Glucose  (cytosol)
   Genes: WP_037487767.1 or WP_081668504.1

51. B-galactosidase, EC 3.2.1.23
   H2O + Lactose => D-Galactose + D-Glucose  (periplasm)
   Genes: WP_028965788.1 or WP_037487767.1

52. Lactaldehyde dehydrogenase, EC 1.2.1.22
   H2O + L-Lactaldehyde + Nicotinamide adenine dinucleotide => 2 H+ + L-Lactate + Nicotinamide adenine dinucleotide - reduced  (cytosol)
   Genes: WP_028966429.1 or WP_028966714.1

53. Malate decarboxylating oxidoreductase (decarboxylating), EC 1.1.1.83
   D-Malate + Nicotinamide adenine dinucleotide => CO2 + Nicotinamide adenine dinucleotide - reduced + Pyruvate  (cytosol)
   Genes: WP_028966227.1

54. Methylmalonyl-CoA decarboxylase, EC 4.1.1.9
   H+ + (S)-Methylmalonyl-CoA => CO2 + Propanoyl-CoA  (cytosol)

55. D-mannonate hydrolyase, EC 4.2.1.8
   D-Mannonate => 2-Dehydro-3-deoxy-D-gluconate + H2O  (cytosol)
   Genes: WP_028966646.1 or WP_037489301.1

56. 2-dehydro-3-deoxygluconokinase, EC 2.7.1.45
   2-Dehydro-3-deoxy-D-gluconate + ATP => 2-Dehydro-3-deoxy-D-gluconate 6-phosphate + ADP + H+  (cytosol)
   Genes: WP_028966644.1

57. Phosphoglucomutase, EC 5.4.2.5
   D-Glucose 1-phosphate <=> D-Glucose 6-phosphate  (cytosol)
   Genes: WP_028967152.1 or WP_028967407.1 or WP_051272847.1

58. Alpha,alpha-trehalose-phosphate synthase (UDP-forming), EC 2.4.1.15
   D-Glucose 6-phosphate + UDPglucose => H+ + Alpha,alpha'-Trehalose 6-phosphate + UDP  (cytosol)
   Genes: WP_028965067.1

59. Trehalose-6-phosphate hydrolase, EC 3.2.1.93
   H2O + Alpha,alpha'-Trehalose 6-phosphate => D-Glucose 6-phosphate + D-Glucose  (cytosol)
   Genes: WP_028967746.1

60. Trehalose-phosphatase, EC 3.1.3.12
   H2O + Alpha,alpha'-Trehalose 6-phosphate => Phosphate + Trehalose  (cytosol)
   Genes: WP_028965065.1 or WP_028965067.1

61. Maltose trehalose isomerase, EC 5.4.99.16
   Trehalose <=> Maltose  (cytosol)
   Genes: WP_037488776.1

62. Amylomaltase (maltotriose), EC 2.4.1.25
   Maltose + Maltotriose => D-Glucose + Maltotetraose  (cytosol)
   Genes: WP_028966681.1

63. Amylomaltase (maltotetraose), EC 2.4.1.25
   Maltose + Maltotetraose => D-Glucose + Maltopentaose  (cytosol)
   Genes: WP_028966681.1

64. Amylomaltase (maltopentaose), EC 2.4.1.25
   Maltose + Maltopentaose => D-Glucose + Maltohexaose  (cytosol)
   Genes: WP_028966681.1

65. Amylomaltase (maltohexaose), EC 2.4.1.25
   Maltose + Maltohexaose => D-Glucose + Maltoheptaose  (cytosol)
   Genes: WP_028966681.1

66. Maltodextrin glucosidase (maltoheptaose), EC 3.2.1.20
   H2O + Maltoheptaose => D-Glucose + Maltohexaose  (cytosol)
   Genes: WP_028967550.1 or WP_028967794.1

67. Maltodextrin glucosidase (maltohexaose), EC 3.2.1.20
   H2O + Maltohexaose => D-Glucose + Maltopentaose  (cytosol)
   Genes: WP_028967550.1 or WP_028967794.1

68. Maltodextrin glucosidase (maltopentaose), EC 3.2.1.74
   H2O + Maltopentaose => D-Glucose + Maltotetraose  (cytosol)
   Genes: WP_028967550.1 or WP_028967794.1

69. Maltodextrin glucosidase (maltotetraose)
   H2O + Maltotetraose => D-Glucose + Maltotriose  (cytosol)
   Genes: WP_028967550.1 or WP_028967794.1

70. Maltodextrin glucosidase (maltotriose), EC 3.2.1.20
   H2O + Maltotriose => D-Glucose + Maltose  (cytosol)
   Genes: WP_028967550.1 or WP_028967794.1

71. Maltooligosyltrehalose synthase (maltotetraose)
   Maltotetraose => Maltosyltrehalose  (cytosol)

72. Maltooligosyltrehalose trehalohydrolase (maltosyltrehalose)
   H2O + Maltosyltrehalose => Maltose + Trehalose  (cytosol)
   Genes: WP_028966680.1

73. Maltooligosyltrehalose synthase (maltopentaose)
   Maltopentaose => Maltotriosyltrehalose  (cytosol)

74. Maltooligosyltrehalose trehalohydrolase (maltotriosyltrehalose)
   H2O + Maltotriosyltrehalose => Maltotriose + Trehalose  (cytosol)
   Genes: WP_028966680.1

75. Maltooligosyltrehalose synthase (maltohexaose)
   Maltohexaose => Maltotetraosyltrehalose  (cytosol)

76. Maltooligosyltrehalose trehalohydrolase (maltotetraosyltrehalose)
   H2O + Maltotetraosyltrehalose => Maltotetraose + Trehalose  (cytosol)
   Genes: WP_028966680.1

77. Maltooligosyltrehalose synthase (maltoheptaose)
   Maltoheptaose => Maltopentaosyltrehalose  (cytosol)

78. Maltooligosyltrehalose trehalohydrolase (maltopentaosyltrehalose)
   H2O + Maltopentaosyltrehalose => Maltopentaose + Trehalose  (cytosol)
   Genes: WP_028966680.1

79. Phytase (periplasm)
   6 H2O + Myo-Inositol hexakisphosphate => Myo-Inositol + 6 Phosphate  (periplasm)
   Genes: WP_037487752.1

80. Phosphopentomutase, EC 5.4.2, 5.4.2.2, 5.4.2.7
   Alpha-D-Ribose 1-phosphate <=> Alpha-D-Ribose 5-phosphate  (cytosol)
   Genes: WP_028967152.1 or WP_028967167.1

81. Sucrose hydrolyzing enzyme, EC 3.2.1.48
   H2O + Sucrose => D-Fructose + D-Glucose  (cytosol)
   Genes: WP_028967794.1

82. Taurine dioxygenase, EC 1.14.11.17
   2-Oxoglutarate + O2 + Taurine => Aminoacetaldehyde + CO2 + H+ + Sulfite + Succinate  (cytosol)
   Genes: WP_028966801.1

83. Alpha,alpha-trehalase (periplasm), EC 3.2.1.28
   H2O + Trehalose => 2 D-Glucose  (periplasm)

84. UDPglucose 4-epimerase, EC 5.1.3.2
   UDPglucose <=> UDPgalactose  (cytosol)
   Genes: WP_028965122.1 or WP_028965151.1 or WP_028965152.1 or WP_028966741.1 or WP_028967982.1 or WP_037487856.1

85. Xylose isomerase, EC 5.3.1.5
   D-Xylose <=> D-Xylulose  (cytosol)
   Genes: WP_028966651.1

86. Xylulokinase, EC 2.7.1.17
   ATP + D-Xylulose => ADP + H+ + D-Xylulose 5-phosphate  (cytosol)
   Genes: WP_028966650.1

Genes: WP_028965837.1, WP_028965496.1, WP_028966172.1, WP_028966691.1, WP_028965271.1, WP_028966714.1, WP_028966429.1, WP_081668584.1, WP_028966681.1, WP_028965959.1, WP_081668569.1, WP_028967740.1, WP_028966399.1, WP_028966917.1, WP_028967696.1, WP_037489501.1, WP_051272861.1, WP_051272987.1, WP_081668702.1, WP_081668673.1, WP_028966644.1, WP_028967750.1, WP_028966715.1, WP_028967337.1, WP_081668459.1, WP_028965997.1, WP_028966657.1, WP_028967550.1, WP_028965836.1, WP_028967215.1, WP_028966645.1, WP_028965231.1, WP_028965585.1, WP_028967028.1, WP_028965438.1, WP_028967249.1, WP_037489306.1, WP_028967812.1, WP_037487767.1, WP_081668504.1, WP_028965788.1, WP_028966227.1, WP_028965208.1, WP_028967006.1, WP_051272960.1, WP_028967722.1, WP_028967794.1, WP_028966646.1, WP_037489301.1, WP_028966680.1, WP_037488776.1, WP_028967152.1, WP_028967407.1, WP_051272847.1, WP_037487752.1, WP_028967570.1, WP_028967167.1, WP_028966801.1, WP_028967746.1, WP_028965065.1, WP_028965067.1, WP_028965122.1, WP_028965151.1, WP_028965152.1, WP_028966741.1, WP_028967982.1, WP_037487856.1, WP_028966651.1, WP_028966650.1